Path2Models BMID000000141663: Cysteine and methionine metabolism
Organism: Cronobacter turicensis (strain DSM 18703 / LMG 23827 / z3032)
47 reactions and 67 genes.
The model assigns no subsystems; reactions are grouped by the KEGG pathway of their KEGG reaction, so a group may be only a fragment of its pathway. Arrows are two-way because the pipeline did not curate directions.

reaction | equation | compartment | EC | gene rule | PMID
MNXR1363_i: L-serine hydro-lyase (adding homocysteine; L-cystathionine-forming) | H2O + L-cystathionine dizwitterion <=> homocysteine zwitterion + L-serine | intracellular | 4.2.1.22 | CTU_11050 | -
MNXR3495_i: 5-Methyltetrahydrofolate:L-homocysteine S-methyltransferase | L-methionine zwitterion + (6S)-5,6,7,8-tetrahydrofolate <=> homocysteine zwitterion + 5-methyltetrahydrofolate(2-) | intracellular | 2.1.1.13, 2.1.1.14 | CTU_38000 or CTU_02600 or CTU_09370 or CTU_21880 or MetaCyc_GI0P_3896_MONOMER | -
MNXR1361_i: L-cystathionine L-homocysteine-lyase (deaminating; pyruvate-forming) | H2O + L-cystathionine dizwitterion <=> homocysteine zwitterion + NH4(+) + pyruvate | intracellular | 4.4.1.8 | CTU_20140 or CTU_25600 or CTU_35990 or MetaCyc_GI0P_3691_MONOMER | -
MNXR7613_i: 5-Methyltetrahydropteroyltri-L-glutamate:L-homocysteine S-methyltransferase | homocysteine zwitterion + 5-methyltetrahydropteroyltri-L-glutamate(4-) <=> tetrahydropteroyltri-L-glutamate(4-) + L-methionine zwitterion | intracellular | 2.1.1.14 | CTU_02600 or CTU_21880 or CTU_09370 or CTU_38000 or MetaCyc_GI0P_2246_MONOMER or MetaCyc_GI0P_272_MONOMER | -
MNXR32571_i: R07396 | 4-methylthio-2-oxobutanoate + L-glutamate <=> 2-oxoglutarate + L-methionine zwitterion | intracellular | 2.6.1.2, 2.6.1.42, 2.6.1.5, 2.6.1.57, 2.6.1.6, 2.6.1.73 | CTU_37610 | -
MNXR31786_i: L-cysteate:2-oxoglutarate aminotransferase | 2-oxoglutarate + L-cysteate(1-) <=> 3-sulfonatopyruvate(2-) + L-glutamate | intracellular | 2.6.1.1 | CTU_15360 or MetaCyc_GI0P_1280_MONOMER or MetaCyc_GI0P_2072_MONOMER or MetaCyc_GI0P_2111_MONOMER or MetaCyc_GI0P_2985_MONOMER or MetaCyc_GI0P_3062_MONOMER | -
MNXR54915_i: 3-sulfino-L-alanine:2-oxoglutarate aminotransferase | 2-oxoglutarate + 3-sulfino-L-alanine <=> 3-sulfinyl-pyruvate + L-glutamate | intracellular | 2.6.1.-, 2.6.1.1 | CTU_15360 | -
MNXR30967_i: L-Cysteine:2-oxoglutarate aminotransferase | 2-oxoglutarate + L-cysteine zwitterion <=> 3-mercaptopyruvate + L-glutamate | intracellular | 2.6.1.1, 2.6.1.3 | CTU_15360 | -
MNXR5885_i: 3-Mercaptopyruvate:cyanide sulfurtransferase | pyruvate + trioxidosulfanidosulfate(1-) <=> 3-mercaptopyruvate + HSO(3)(-) | intracellular | 2.8.1.2 | CTU_31180 | -
MNXR1357_i: L-cysteine:2-oxoglutarate aminotransferase | 2-oxoglutarate + L-cysteine zwitterion <=> 3-mercaptopyruvate + glutamate(1-) | intracellular | 2.6.1.1 | CTU_15360 | -
MNXR31849_i: 3-Mercaptolactate:NAD+ oxidoreductase | H(+) + NADH(2-) + 3-mercaptopyruvate <=> NAD(+) + 3-Mercaptolactate | intracellular | 1.1.1.27 | CTU_21690 | -
MNXR3044_i: L-Homoserine:NAD+ oxidoreductase | H(+) + NADH(2-) + L-aspartate 4-semialdehyde <=> L-homoserine zwitterion + NAD(+) | intracellular | 1.1.1.3 | CTU_01810 or CTU_06300 | -
MNXR3045_i: L-homoserine:NADP+ oxidoreductase | H(+) + L-aspartate 4-semialdehyde + NADPH <=> L-homoserine zwitterion + NADP(+) | intracellular | 1.1.1.3 | CTU_01810 or CTU_06300 or MetaCyc_GI0P_182_MONOMER | -
MNXR3051_i: Succinyl-CoA:L-homoserine O-succinyltransferase | CoA + O-succinyl-L-homoserinate(1-) <=> L-homoserine zwitterion + succinyl-CoA(5-) | intracellular | 2.3.1.46 | CTU_38050 | -
MNXR832_i: L-Aspartate-4-semialdehyde:NADP+ oxidoreductase (phosphorylating) | H(+) + 4-phosphonato-L-aspartic acid(2-) + NADPH <=> L-aspartate 4-semialdehyde + NADP(+) + phosphate | intracellular | 1.2.1.11 | CTU_39420 or MetaCyc_GI0P_3016_MONOMER or MetaCyc_GI0P_4041_MONOMER | -
MNXR14935_i: O-acetyl-L-homoserine acetate-lyase (L-homocysteine forming) | H(+) + thioredoxin + trioxidosulfanidosulfate(1-) + O-acetyl-L-homoserine zwitterion <=> homocysteine zwitterion + thioredoxin disulfide + acetate + HSO(3)(-) | intracellular | 2.5.1.49 | CTU_01800 | -
MNXR30965_i: O3-acetyl-L-serine:hydrogen-sulfide 2-amino-2-carboxyethyltransferase | acetate + L-cysteine zwitterion <=> O-acetyl-L-serine zwitterion + hydrogen sulfide | intracellular | 2.5.1.47, 2.5.1.49, 2.5.1.65, 4.2.99.8 | CTU_10350 or CTU_30110 or CTU_30170 or MetaCyc_GI0P_3087_MONOMER or MetaCyc_GI0P_3093_MONOMER or MetaCyc_GI0P_3184_MONOMER | -
MNXR4808_i: acetyl-CoA:L-serine O-acetyltransferase | CoA + O-acetyl-L-serine zwitterion <=> acetyl-CoA(4-) + L-serine | intracellular | 2.3.1.30 | CTU_41160 or MetaCyc_GI0P_4217_MONOMER | -
MNXR4815_i: L-Serine hydro-lyase | 2-aminoacrylic acid + H2O <=> L-serine | intracellular | 4.3.1.17 | CTU_24970 or CTU_33550 | -
MNXR1354_i: O3-Acetyl-L-serine acetate-lyase (adding hydrogen sulfide) | H(+) + S-sulfo-L-cysteine + acetate <=> trioxidosulfanidosulfate(1-) + O-acetyl-L-serine zwitterion | intracellular | 2.5.1.47, 2.5.1.48 | CTU_30170 or MetaCyc_GI0P_3087_MONOMER or MetaCyc_GI0P_3093_MONOMER or MetaCyc_GI0P_3184_MONOMER | -
MNXR32404_i: O4-succinyl-L-homoserine:hydrogen sulfide S-(3-amino-3-carboxypropyl)transferase | O-succinyl-L-homoserinate(1-) + hydrogen sulfide <=> homocysteine zwitterion + succinate(2-) | intracellular | 2.5.1.-, 2.5.1.48, 4.2.99.9 | CTU_01800 | -
MNXR2929_i: S-Adenosyl-L-methionine:L-homocysteine S-methyltransferase | H(+) + S-adenosyl-L-homocysteine + L-methionine zwitterion <=> homocysteine zwitterion + S-adenosyl-L-methionine | intracellular | 2.1.1.-, 2.1.1.10 | CTU_09370 or CTU_02600 or CTU_21880 or CTU_38000 | -
MNXR484_i: S-adenosyl-L-methionine carboxy-lyase [(5-deoxy-5-adenosyl)(3-aminopropyl)methylsulfonium-forming] | H(+) + S-adenosyl-L-methionine <=> CO(2) + S-adenosylmethioninaminium | intracellular | 4.1.1.50 | CTU_07590 or MetaCyc_GI0P_793_MONOMER | -
MNXR4892_i: S-adenosylmethioninamine:putrescine 3-aminopropyltransferase | H(+) + spermidine(3+) + 5'-S-methyl-5'-thioadenosine <=> putrescine + S-adenosylmethioninaminium | intracellular | 2.5.1.16 | CTU_07600 or MetaCyc_GI0P_794_MONOMER | -
MNXR4895_i: S-adenosylmethioninamine:spermidine 3-aminopropyltransferase | H(+) + 5'-S-methyl-5'-thioadenosine + spermine(4+) <=> spermidine(3+) + S-adenosylmethioninaminium | intracellular | 2.5.1.16, 2.5.1.22 | CTU_07600 | -
MNXR3487_i: ATP:L-methionine S-adenosyltransferase | H2O + ATP + L-methionine zwitterion <=> diphosphate(3-) + S-adenosyl-L-methionine + phosphate | intracellular | 2.5.1.6 | CTU_34770 or MetaCyc_GI0P_3567_MONOMER | -
MNXR59724_i: S-Adenosyl-L-methionine:DNA (cytosine-5-)-methyltransferase | H(+) + a DNA 5-methylcytosine + S-adenosyl-L-homocysteine <=> DNA-Cytosines + S-adenosyl-L-methionine | intracellular | 2.1.1.37 | CTU_26770 or MetaCyc_GI0P_2740_MONOMER | -
MNXR4623_i: S-(5-deoxy-D-ribos-5-yl)-L-homocysteine homocysteine-lyase [(4S)-4,5-dihydroxypentan-2,3-dione-forming] | homocysteine zwitterion + (S)-4,5-dihydroxypentane-2,3-dione <=> S-(5-deoxy-D-ribos-5-yl)-L-homocysteine zwitterion | intracellular | 4.4.1.21 | CTU_32870 or MetaCyc_GI0P_3369_MONOMER | -
MNXR579_i: S-Adenosyl-L-homocysteine homocysteinylribohydrolase | adenine + S-(5-deoxy-D-ribos-5-yl)-L-homocysteine zwitterion <=> S-adenosyl-L-homocysteine + H2O | intracellular | 3.2.2.9 | CTU_07900 or MetaCyc_GI0P_824_MONOMER | -
MNXR949_i: Trimethylaminoacetate:L-homosysteine S-methyltransferase | homocysteine zwitterion + betaine <=> N,N-dimethylglycine zwitterion + L-methionine zwitterion | intracellular | 2.1.1.5 | CTU_02600 or CTU_09370 or CTU_21880 or CTU_38000 | -
MNXR10201_i: L-Methionine:oxygen oxidoreductase (deaminating) | H2O + dioxygen + L-methionine zwitterion <=> NH4(+) + hydrogen peroxide + 4-methylthio-2-oxobutanoate | intracellular | 1.4.3.2 | CTU_37610 | -
MNXR57228_i: 1,2-dihydroxy-5-(methylthio)pent-1-en-3-one:oxygen oxidoreductase (formate-forming) | H(+) + 4-methylthio-2-oxobutanoate + formate <=> dioxygen + 1,2-dihydroxy-3-keto-5-methylthiopentene | intracellular | 1.13.11.54 | CTU_12360 or MetaCyc_GI0P_1277_MONOMER | -
MNXR60401_i: 1,2-dihydroxy-5-(methylthio)pent-1-en-3-one:oxygen oxidoreductase (formate- and CO-forming) | H(+) + dioxygen + 1,2-dihydroxy-3-keto-5-methylthiopentene <=> H(+) + 3-(methylthio)propionate + carbon monoxide(1+) + formate | intracellular | 1.13.11.53 | CTU_12360 | -
MNXR7341_i: N-Formyl-L-methionine amidohydrolase | H2O + N-formyl-L-methioninate <=> formate + L-methionine zwitterion | intracellular | 3.5.1.31 | MetaCyc_GI0P_3914_MONOMER | -
MNXR57244_i: 2-hydroxy-5-(methylthio)-3-oxopent-1-enyl phosphate phosphohydrolase | H2O + 5-(methylsulfanyl)-2,3-dioxopentyl phosphate(2-) <=> H(+) + 1,2-dihydroxy-3-keto-5-methylthiopentene + phosphate | intracellular | 3.1.3.77, 3.1.3.87 | CTU_12370 or MetaCyc_GI0P_1278_MONOMER | -
MNXR1351_i: L-Cystine L-Cysteine-lyase (deaminating) | H2O + L-cystine zwitterion <=> NH4(+) + pyruvate + 3-disulfanyl-L-alanine zwitterion | intracellular | 4.4.1.1, 4.4.1.8 | CTU_20140 or CTU_25600 or CTU_35990 | -
MNXR33930_i: D-cysteine sulfide-lyase (deaminating; pyruvate-forming) | H2O + D-cysteine zwitterion <=> H(+) + NH4(+) + pyruvate + hydrogen sulfide | intracellular | 4.4.1.15 | CTU_26220 | -
MNXR32753_i: L-Cysteine hydrogen-sulfide-lyase (deaminating; pyruvate-forming) | H2O + L-cysteine zwitterion <=> H(+) + NH4(+) + pyruvate + hydrogen sulfide | intracellular | 4.1.99.1, 4.4.1.1, 4.4.1.8 | CTU_20140 or CTU_25600 or CTU_35990 | -
MNXR30666_i: O-acetyl-L-homoserine:hydrogen sulfide S-(3-amino-3-carboxypropyl)transferase | O-acetyl-L-homoserine zwitterion + hydrogen sulfide <=> homocysteine zwitterion + acetate | intracellular | 2.5.1.49, 4.2.99.10, 4.2.99.8 | CTU_01800 | -
MNXR3488_i: O-Acetyl-L-homoserine succinate-lyase (adding cysteine) | H(+) + acetate + L-cystathionine dizwitterion <=> L-cysteine zwitterion + O-acetyl-L-homoserine zwitterion | intracellular | 2.5.1.48, 2.5.1.49, 4.2.99.9 | CTU_01800 | -
MNXR4843_i: O-Succinyl-L-homoserine succinate-lyase (adding cysteine) | H(+) + succinate(2-) + L-cystathionine dizwitterion <=> L-cysteine zwitterion + O-succinyl-L-homoserinate(1-) | intracellular | 2.5.1.48, 4.2.99.9 | CTU_01800 or MetaCyc_GI0P_181_MONOMER or MetaCyc_GI0P_1146_MONOMER | -
MNXR4845_i: O-Succinyl-L-homoserine succinate-lyase (deaminating; 2-oxobutanoate-forming) | H(+) + H2O + O-succinyl-L-homoserinate(1-) <=> 2 H(+) + NH4(+) + 2-oxobutanoate + succinate(2-) | intracellular | 2.5.1.48, 4.2.99.9 | CTU_01800 or MetaCyc_GI0P_181_MONOMER or MetaCyc_GI0P_1146_MONOMER | -
MNXR861_i: ATP:L-aspartate 4-phosphotransferase | ATP + L-aspartate(1-) <=> 4-phosphonato-L-aspartic acid(2-) + ADP | intracellular | 2.7.2.4 | CTU_01810 or CTU_06300 or CTU_37900 or MetaCyc_GI0P_3886_MONOMER | -
MNXR3469_i: S-methyl-5-thio-D-ribulose-1-phosphate hydro-lyase | H2O + 5-(methylsulfanyl)-2,3-dioxopentyl phosphate(2-) <=> S-methyl-5-thio-D-ribulose 1-phosphate(2-) | intracellular | 4.2.1.109 | CTU_12380 or MetaCyc_GI0P_1279_MONOMER | -
MNXR3650_i: 5-Methylthio-5-deoxy-D-ribose-1-phosphate ketol-isomerase | S-methyl-5-thio-alpha-D-ribose 1-phosphate(2-) <=> S-methyl-5-thio-D-ribulose 1-phosphate(2-) | intracellular | 5.3.1.23 | CTU_30310 or MetaCyc_GI0P_3107_MONOMER | -
MNXR55736_i: ATP:S5-methyl-5-thio-D-ribose 1-phosphotransferase | H(+) + S-methyl-5-thio-alpha-D-ribose 1-phosphate(2-) + ADP <=> ATP + 5-S-methyl-5-thio-alpha-D-ribofuranose | intracellular | 2.7.1.100 | CTU_30320 or MetaCyc_GI0P_3108_MONOMER | -
MNXR55735_i: Methylthioadenosine methylthioribohydrolase | adenine + 5-S-methyl-5-thio-alpha-D-ribofuranose <=> 5'-S-methyl-5'-thioadenosine + H2O | intracellular | 3.2.2.16, 3.2.2.9 | CTU_07900 or MetaCyc_GI0P_824_MONOMER | -

Genes: CTU_11050, CTU_01810, CTU_06300, CTU_37900, MetaCyc_GI0P_3886_MONOMER, CTU_39420, MetaCyc_GI0P_3016_MONOMER, MetaCyc_GI0P_4041_MONOMER, MetaCyc_GI0P_182_MONOMER, CTU_37610, CTU_12360, MetaCyc_GI0P_1277_MONOMER, CTU_12380, MetaCyc_GI0P_1279_MONOMER, CTU_30310, MetaCyc_GI0P_3107_MONOMER, CTU_30320, MetaCyc_GI0P_3108_MONOMER, CTU_07900, MetaCyc_GI0P_824_MONOMER, CTU_07600, MetaCyc_GI0P_794_MONOMER, CTU_07590, MetaCyc_GI0P_793_MONOMER, CTU_38000, CTU_02600, CTU_09370, CTU_21880, MetaCyc_GI0P_3896_MONOMER, CTU_20140, CTU_25600, CTU_35990, MetaCyc_GI0P_3691_MONOMER, MetaCyc_GI0P_2246_MONOMER, MetaCyc_GI0P_272_MONOMER, CTU_34770, MetaCyc_GI0P_3567_MONOMER, CTU_26770, MetaCyc_GI0P_2740_MONOMER, CTU_32870, MetaCyc_GI0P_3369_MONOMER, CTU_01800, CTU_12370, MetaCyc_GI0P_1278_MONOMER, CTU_10350, CTU_30110, CTU_30170, MetaCyc_GI0P_3087_MONOMER, MetaCyc_GI0P_3093_MONOMER, MetaCyc_GI0P_3184_MONOMER, CTU_41160, MetaCyc_GI0P_4217_MONOMER, CTU_24970, CTU_33550, CTU_15360, MetaCyc_GI0P_1280_MONOMER, MetaCyc_GI0P_2072_MONOMER, MetaCyc_GI0P_2111_MONOMER, MetaCyc_GI0P_2985_MONOMER, MetaCyc_GI0P_3062_MONOMER, CTU_26220, CTU_31180, CTU_21690, CTU_38050, MetaCyc_GI0P_181_MONOMER, MetaCyc_GI0P_1146_MONOMER, MetaCyc_GI0P_3914_MONOMER